Organism: Acidithiobacillus caldus ATCC 51756. Proteins placed by automatic annotation (unreviewed entries).

Sub-pathway: 5-phospho-alpha-D-ribose 1-diphosphate from D-ribose 5-phosphate (route I)
Step 1 of 1: ribose-phosphate diphosphokinase (EC 2.7.6.1). Genes: prs (Acaty_c0485, A0A059ZS87)
  D-ribose 5-phosphate + ATP = 5-phospho-alpha-D-ribose 1-diphosphate + AMP + H(+) [RHEA:15609]

Pathway: 5-phospho-alpha-D-ribose 1-diphosphate biosynthesis (metabolic intermediate biosynthesis) in Acidithiobacillus caldus ATCC 51756.
